Organism: [Clostridium] innocuum 2959. Proteins placed by automatic annotation (unreviewed entries).

Sub-pathway: phenylpyruvate from prephenate
Step 1 of 1: prephenate dehydratase (EC 4.2.1.51); chorismate mutase (EC 5.4.99.5). Genes: HMPREF1094_01040 (N9VDW9)
  prephenate + H(+) = 3-phenylpyruvate + CO2 + H2O [RHEA:21648]
  chorismate = prephenate [RHEA:13897]

Pathway: L-phenylalanine biosynthesis (amino-acid biosynthesis) in [Clostridium] innocuum 2959.
